Organism: Coccomyxa subellipsoidea C-169
Source: CsubellipsoideaCyc 1.0 (computationally predicted pathway/genome database)

Steps:
1. 2 ATP + hydrogencarbonate + ammonium => 2 ADP + phosphate + carbamoyl phosphate + 2 H+ (EC 6.3.4.16)
   enzyme: ammonia-dependent carbamoyl-phosphate synthase, encoded by 55651, 25106, 54860; evidence: computational
2. L-ornithine + carbamoyl phosphate <=> H+ + L-citrulline + phosphate (EC 2.1.3.3)
   enzyme: ornithine carbamoyltransferase, encoded by 56472; evidence: computational
   follows step 5
3. L-aspartate + L-citrulline + ATP => H+ + L-arginino-succinate + diphosphate + AMP (EC 6.3.4.5)
   enzyme: argininosuccinate synthase, encoded by 54950; evidence: computational
4. L-arginino-succinate => L-arginine + fumarate (EC 4.3.2.1)
   enzyme: argininosuccinate lyase, encoded by 47705, 42456; evidence: computational
5. H2O + L-arginine => urea + L-ornithine (EC 3.5.3.1)
   no enzyme is linked to this step in the database

Genes (7): 55651, 25106, 54860, 56472, 54950, 47705, 42456

The pathway described above is: urea cycle

Identifier: PWY-4984
Synonyms: Krebs ornithine cycle; Krebs-Henseleit cycle
Pathway class: Nitrogen Compound Metabolism
Evidence: computational

Summary:
Supporting evidence for this pathway in Coccomyxa subellipsoidea C-169: This pathway is on the list of Accept-If-Predicted Pathways, which includes pathways that are present widely throughout the plant kingdom. 

Summary from MetaCyc:

Most organisms have to deal with the excretion of nitrogen waste originating from protein and amino acid catabolism. In aquatic organisms the most common form of nitrogen waste is ammonia (ammonotelism), while land-dwelling organisms developed ways to convert the toxic ammonia to either urea (ureotelism) or uric acid (uricotelism). Generally, birds and saurian reptiles excrete uric acid, while the remaining species, including mammals, excrete urea [PMID 13672961, 13672962]. Remarkably, tadpoles excrete ammonia, and shift to urea production during metamorphosis [PMID 13672962].

The urea is formed in the livers of mammals in a cyclic pathway which was initially named the Krebs-Henseleit cycle after its discoverers, and later became known simply as the urea cycle. This cycle was partially deduced by Krebs and Henseleit in 1932 and was clarified in the 1940s as the roles of citrulline and argininosuccinate as intermediates were understood [PMID 3545062].

In this cycle, amino groups donated by ammonia and L-aspartate are converted to urea, while L-ornithine, L-citrulline, L-arginino-succinate, and L-arginine act as intermediates.

Despite the generalization above, the pathway has been documented not only in mammals and amphibians, but in many other organisms as well, including birds [PMID 4217066], invertebrates [PMID 14465664, 5869779], insects [PMID 697760, 5791517], plants [PMID 13741005, 13958361], yeast [PMID 11946245], fungi [PMID 4996649], and even microorganisms [PMID 5593971, 5709377].
